EMBL GEMs Listeria weihenstephanensis FSL R9 0317: Nitrogen metabolism
Organism: Listeria weihenstephanensis FSL R9 0317
5 reactions and 4 genes.
The model file names no subsystems; reactions are grouped by the subsystem or pathway that their identifiers have in BiGG, VMH, KEGG or MetaCyc, so a group may be only a fragment of its pathway.

- Allantoin + H2O → Allantoate + H+ in the cytosol. Allantoinase (EC 3.5.2.5), encoded by WP_036060654.1.
- ATP + CO2 + Ammonium ⇌ ADP + Carbamoyl phosphate + 2 H+ in the cytosol. Carbamate kinase (EC 2.7.2.2), encoded by WP_077912468.1.
- Nicotinamide adenine dinucleotide - reduced + 2 Nitric oxide + 2 O2 → H+ + Nicotinamide adenine dinucleotide + 2 Nitrate in the cytosol. Nitric oxide dioxygenase (EC 1.14.12.17), encoded by WP_051492941.1.
- Nicotinamide adenine dinucleotide phosphate - reduced + 2 Nitric oxide + 2 O2 → H+ + Nicotinamide adenine dinucleotide phosphate + 2 Nitrate in the cytosol. Nitric oxide dioxygenase (EC 1.14.12.17), encoded by WP_051492941.1.
- 2 H+ + H2O + (-)-Ureidoglycolate → CO2 + Glyoxylate + 2 Ammonium in the cytosol. Ureidoglycolate hydrolase (EC 3.5.3.19), encoded by WP_036060660.1.

Genes: WP_036060654.1, WP_077912468.1, WP_051492941.1, WP_036060660.1